Fatty Acid Metabolism in Janibacter indicus CGMCC 1 12511
Subsystem of EMBL GEMs Janibacter indicus CGMCC 1 12511, a genome-scale metabolic model of Janibacter indicus CGMCC 1 12511. It holds 10 reactions and 6 genes.
The model file names no subsystems; reactions are grouped by the subsystem or pathway that their identifiers have in BiGG, VMH, KEGG or MetaCyc, so a group may be only a fragment of its pathway.

1. Palmitoyl CoA desaturase  n C160CoA   n C161CoA, EC 1.14.19.1
   H+ + NADPH + O2 + Palmitoyl-CoA (n-C16:0CoA) → 2 H2O + Hexadecenoyl-CoA (n-C16:1CoA) + NADP+  (cytosol)
   Genes: WP_084449576.1

2. FAO10
   ATP + 9 CoA + 7 FAD + 8 H2O + 8 NAD+ + Octadecenoate (n-C18:1) → 9 Acetyl-CoA + AMP + 7 FADH2 + 8 H+ + 8 NADH + Diphosphate  (cytosol)
   Genes: WP_084449380.1 and WP_084450340.1 and WP_084450917.1 and WP_084450918.1

3. FAO11
   ATP + 8 CoA + 6 FAD + 7 H2O + Hexadecenoate (n-C16:1) + 7 NAD+ → 8 Acetyl-CoA + AMP + 6 FADH2 + 7 H+ + 7 NADH + Diphosphate  (cytosol)
   Genes: WP_084449380.1 and WP_084450340.1 and WP_084450917.1 and WP_084450918.1

4. Fatty acid synthase  n C140, EC 2.3.1.85
   Dodecanoate (n-C12:0) + 3 H+ + Malonyl-CoA + 2 NADPH → CO2 + CoA + H2O + 2 NADP+ + Tetradecanoate (n-C14:0)  (cytosol)
   Genes: WP_072624863.1

5. Fatty acid oxidation (tetradecanoate)
   ATP + 7 CoA + 6 FAD + 6 H2O + 6 NAD+ + Tetradecanoate (n-C14:0) → 7 Acetyl-CoA + AMP + 6 FADH2 + 6 H+ + 6 NADH + Diphosphate  (cytosol)
   Genes: WP_084449380.1 and WP_084450340.1 and WP_084450917.1 and WP_084450918.1

6. PLIPA1E160, EC 3.1.1.32
   H2O + Phosphatidylethanolamine (dihexadecanoyl, n-C16:0) → 2-Acyl-sn-glycero-3-phosphoethanolamine (n-C16:0) + H+ + Hexadecanoate (n-C16:0)  (cytosol)

7. Fatty acid oxidation (n-C16:0)
   ATP + 8 CoA + 7 FAD + 7 H2O + Hexadecanoate (n-C16:0) + 7 NAD+ → 8 Acetyl-CoA + AMP + 7 FADH2 + 7 H+ + 7 NADH + Diphosphate  (cytosol)
   Genes: WP_084449380.1 and WP_084450340.1 and WP_084450917.1 and WP_084450918.1

8. PLIPA1E180, EC 3.1.1.32
   H2O + Phosphatidylethanolamine (dioctadecanoyl, n-C18:0) → 2-Acyl-sn-glycero-3-phosphoethanolamine (n-C18:0) + H+ + Octadecanoate (n-C18:0)  (cytosol)

9. Fatty acid oxidation (octadecanoate)
   ATP + 9 CoA + 8 FAD + 8 H2O + 8 NAD+ + Octadecanoate (n-C18:0) → 9 Acetyl-CoA + AMP + 8 FADH2 + 8 H+ + 8 NADH + Diphosphate  (cytosol)
   Genes: WP_084449380.1 and WP_084450340.1 and WP_084450917.1 and WP_084450918.1

10. FAS200
   3 H+ + Malonyl-CoA + 2 NADPH + Octadecanoate (n-C18:0) → CO2 + CoA + H2O + 2 NADP+ + Arachidic acid  (cytosol)

Genes: WP_084449576.1, WP_084449380.1, WP_084450340.1, WP_084450917.1, WP_084450918.1, WP_072624863.1